# Vesicle trafficking > post-Golgi trafficking > clathrin coated vesicle (CCV) machinery > TPLATE cargo co-adaptor complex

Organism: Fragaria vesca
Source: MapMan bin assignment (PLAZA 5.0)

Vesicle trafficking > post-Golgi trafficking > clathrin coated vesicle (CCV) machinery > TPLATE cargo co-adaptor complex > component TPLATE (1):
FvH4_5g15940

Vesicle trafficking > post-Golgi trafficking > clathrin coated vesicle (CCV) machinery > TPLATE cargo co-adaptor complex > component TML (1):
FvH4_5g27790

Vesicle trafficking > post-Golgi trafficking > clathrin coated vesicle (CCV) machinery > TPLATE cargo co-adaptor complex > component LOLITA (1):
FvH4_6g29940

Vesicle trafficking > post-Golgi trafficking > clathrin coated vesicle (CCV) machinery > TPLATE cargo co-adaptor complex > component TWD40 (2):
FvH4_1g15690, FvH4_2g17560

Vesicle trafficking > post-Golgi trafficking > clathrin coated vesicle (CCV) machinery > TPLATE cargo co-adaptor complex > component TASH3 (1):
- FvH4_4g00210

Vesicle trafficking > post-Golgi trafficking > clathrin coated vesicle (CCV) machinery > TPLATE cargo co-adaptor complex > component CAP1/ECA4 (1):
FvH4_2g28990

Vesicle trafficking > post-Golgi trafficking > clathrin coated vesicle (CCV) machinery > TPLATE cargo co-adaptor complex > component EH (2):
FvH4_2g16750, FvH4_5g25580

Identifier: 22.3.1.7
Parent bin: Vesicle trafficking > post-Golgi trafficking > clathrin coated vesicle (CCV) machinery
Child terms with annotated genes: Vesicle trafficking > post-Golgi trafficking > clathrin coated vesicle (CCV) machinery > TPLATE cargo co-adaptor complex > component TPLATE (1); Vesicle trafficking > post-Golgi trafficking > clathrin coated vesicle (CCV) machinery > TPLATE cargo co-adaptor complex > component TML (1); Vesicle trafficking > post-Golgi trafficking > clathrin coated vesicle (CCV) machinery > TPLATE cargo co-adaptor complex > component LOLITA (1); Vesicle trafficking > post-Golgi trafficking > clathrin coated vesicle (CCV) machinery > TPLATE cargo co-adaptor complex > component TWD40 (2); Vesicle trafficking > post-Golgi trafficking > clathrin coated vesicle (CCV) machinery > TPLATE cargo co-adaptor complex > component TASH3 (1); Vesicle trafficking > post-Golgi trafficking > clathrin coated vesicle (CCV) machinery > TPLATE cargo co-adaptor complex > component CAP1/ECA4 (1); Vesicle trafficking > post-Golgi trafficking > clathrin coated vesicle (CCV) machinery > TPLATE cargo co-adaptor complex > component EH (2)
